# Glycosphingolipid biosynthesis - lacto and neolacto series - Pan paniscus (bonobo)
KEGG pathway pps00601
Organism: Pan paniscus (bonobo) (Eukaryotes > Animals > Mammals > Primates)
Derived from the reference map by orthology, which does not show that the pathway is active here.
Class: Metabolism > Glycan biosynthesis and metabolism

[Glycosphingolipid biosynthesis, lacto-series, LacCer => Lc4Cer (module M00070, complete in this genome)]
Step 1: Lactosylceramide => Lc3Cer. UDP-N-acetyl-D-glucosamine + Lactosylceramide <=> UDP + Lc3Cer (R05971, EC 2.4.1.206). Catalysed by beta-1,3-N-acetylglucosaminyltransferase 5: B3GNT5 (100978128).
Step 2: Lc3Cer => Lc4Cer. UDP-D-galactose + Lc3Cer <=> UDP + Lc4Cer (R06006, EC 2.4.1.86). Catalysed by beta-1,3-galactosyltransferase 5: B3GALT5 (100992695); beta-1,3-galactosyltransferase 1: B3GALT1 (100986605); beta-1,3-galactosyltransferase 2: B3GALT2 (100969537).

[Further reactions]
- Lc3Cer => Paragloboside. UDP-D-galactose + Lc3Cer <=> UDP + Paragloboside (R05977, EC 2.4.1.275, 2.4.1.-). Catalysed by beta-1,4-galactosyltransferase 1: B4GALT1 (100974756); beta-1,4-galactosyltransferase 2: B4GALT2 (100980267); beta-1,4-galactosyltransferase 3: B4GALT3 (100980499); beta-1,4-galactosyltransferase 4: B4GALT4 (100994562).
- Lc4Cer => 3'-isoLM1. CMP-N-acetylneuraminate + Lc4Cer <=> CMP + 3'-isoLM1 (R06153, EC 2.4.3.6). Catalysed by N-acetyllactosaminide alpha-2,3-sialyltransferase (sialyltransferase 6): ST3GAL3 (100982060); beta-galactoside alpha-2,3-sialyltransferase (sialyltransferase 4C): ST3GAL4 (100973080).
- 3'-isoLM1 => Fuc-3'-isoLM1. GDP-L-fucose + 3'-isoLM1 <=> GDP + Fuc-3'-isoLM1 (R06165, EC 2.4.1.65). Catalysed by galactoside 3(4)-fucosyltransferase 3: FUT3 (100982431).
- Lc4Cer => Fuc-Lc4Cer. GDP-L-fucose + Lc4Cer <=> GDP + Fuc-Lc4Cer (R06155, EC 2.4.1.65). Catalysed by galactoside 3(4)-fucosyltransferase 3: FUT3.
- Lc4Cer => IV2Fuc-Lc4Cer. GDP-L-fucose + Lc4Cer <=> GDP + IV2Fuc-Lc4Cer (R06156, EC 2.4.1.69). Catalysed by galactoside 2-L-fucosyltransferase 1/2: FUT1 (100990363), FUT2 (100991035), SEC1P (103785330).
- IV2Fuc-Lc4Cer => IV2Fuc,III4Fuc-Lc4Cer. GDP-L-fucose + IV2Fuc-Lc4Cer <=> GDP + IV2Fuc,III4Fuc-Lc4Cer (R06163, EC 2.4.1.65). Catalysed by galactoside 3(4)-fucosyltransferase 3: FUT3.
- IV2Fuc-Lc4Cer => Type IA glycolipid. UDP-N-acetyl-D-galactosamine + IV2Fuc-Lc4Cer <=> UDP + Type IA glycolipid (R06167, EC 2.4.1.40). Catalysed by histo-blood group ABO system transferase: ABO (100970130).
- Type IA glycolipid => ALeb glycolipid. GDP-L-fucose + Type IA glycolipid <=> GDP + ALeb glycolipid (R06162, EC 2.4.1.65). Catalysed by galactoside 3(4)-fucosyltransferase 3: FUT3.
- IV2Fuc-Lc4Cer => Type IB glycolipid. UDP-D-galactose + IV2Fuc-Lc4Cer <=> UDP + Type IB glycolipid (R06168, EC 2.4.1.37). Catalysed by histo-blood group ABO system transferase: ABO.
- Type IB glycolipid => BLeb glycolipid. GDP-L-fucose + Type IB glycolipid <=> GDP + BLeb glycolipid (R06164, EC 2.4.1.65). Catalysed by galactoside 3(4)-fucosyltransferase 3: FUT3.
- (Gal)3 (Glc)1 (GlcNAc)1 (Cer)1 => Type IB glycolipid. GDP-L-fucose + G00038 <=> GDP + Type IB glycolipid (R06170, EC 2.4.1.69). Catalysed by galactoside 2-L-fucosyltransferase 1/2: FUT1, FUT2, SEC1P.
- Paragloboside => nLc5Cer. UDP-N-acetyl-D-glucosamine + Paragloboside <=> UDP + nLc5Cer (R05975, EC 2.4.1.149). Catalysed by N-acetyllactosaminide beta-1,3-N-acetylglucosaminyltransferase: B3GNT2 (100973625); beta-1,3-N-acetylglucosaminyltransferase 3: B3GNT3 (100982986); beta-1,3-N-acetylglucosaminyltransferase 4: B3GNT4 (100982200).
- nLc5Cer => nLc6Cer. UDP-D-galactose + nLc5Cer <=> UDP + nLc6Cer (R06033, EC 2.4.1.-). Catalysed by beta-1,4-galactosyltransferase 1: B4GALT1; beta-1,4-galactosyltransferase 3: B4GALT3; beta-1,4-galactosyltransferase 4: B4GALT4.
- nLc6Cer => nLc7Cer. UDP-N-acetyl-D-glucosamine + nLc6Cer <=> UDP + nLc7Cer (R05974, EC 2.4.1.149). Catalysed by N-acetyllactosaminide beta-1,3-N-acetylglucosaminyltransferase: B3GNT2; beta-1,3-N-acetylglucosaminyltransferase 3: B3GNT3.
- nLc6Cer => VI2Fuc-nLc6. GDP-L-fucose + nLc6Cer <=> GDP + VI2Fuc-nLc6 (R06035, EC 2.4.1.69). Catalysed by galactoside 2-L-fucosyltransferase 1/2: FUT1, FUT2, SEC1P.
- VI2Fuc-nLc6 => (Gal)3 (Glc)1 (GlcNAc)2 (LFuc)2 (Cer)1. GDP-L-fucose + VI2Fuc-nLc6 <=> GDP + G00081 (R06076, EC 2.4.1.152, 2.4.1.65). Catalysed by galactoside 3(4)-fucosyltransferase 3: FUT3; 4-galactosyl-N-acetylglucosaminide 3-alpha-L-fucosyltransferase: FUT9 (100995687); galactoside alpha-1,3-fucosyltransferase 4: FUT4 (100982519); galactoside alpha-1,3-fucosyltransferase 5: FUT5 (100982106); galactoside alpha-1,3-fucosyltransferase 6: FUT6 (100980873).
- (Gal)3 (Glc)1 (GlcNAc)2 (LFuc)2 (Cer)1 => Trifucosyl Lewis y. GDP-L-fucose + G00081 <=> GDP + Trifucosyl Lewis y (R06227, EC 2.4.1.152, 2.4.1.65, 2.4.1.-). Catalysed by galactoside 3(4)-fucosyltransferase 3: FUT3; 4-galactosyl-N-acetylglucosaminide 3-alpha-L-fucosyltransferase: FUT9; galactoside alpha-1,3-fucosyltransferase 4: FUT4; galactoside alpha-1,3-fucosyltransferase 5: FUT5; galactoside alpha-1,3-fucosyltransferase 6: FUT6.
- VI2Fuc-nLc6 => (Gal)4 (Glc)1 (GlcNAc)2 (LFuc)1 (Cer)1. UDP-D-galactose + VI2Fuc-nLc6 <=> UDP + G00083 (R06190, EC 2.4.1.37). Catalysed by histo-blood group ABO system transferase: ABO.
- VI2Fuc-nLc6 => (Gal)3 (GalNAc)1 (Glc)1 (GlcNAc)2 (LFuc)1 (Cer)1. UDP-N-acetyl-D-galactosamine + VI2Fuc-nLc6 <=> UDP + G00072 (R06193, EC 2.4.1.40). Catalysed by histo-blood group ABO system transferase: ABO.
- nLc6Cer => VI3NeuAc-nLc6Cer. CMP-N-acetylneuraminate + nLc6Cer <=> CMP + VI3NeuAc-nLc6Cer (R06037, EC 2.4.3.6). Catalysed by N-acetyllactosaminide alpha-2,3-sialyltransferase (sialyltransferase 10): ST3GAL6 (100977718).
- nLc6Cer => V3Fuc-nLc6Cer. GDP-L-fucose + nLc6Cer <=> GDP + V3Fuc-nLc6Cer (R06038, EC 2.4.1.152, 2.4.1.65, 2.4.1.-). Catalysed by galactoside 3(4)-fucosyltransferase 3: FUT3; 4-galactosyl-N-acetylglucosaminide 3-alpha-L-fucosyltransferase: FUT9; galactoside alpha-1,3-fucosyltransferase 4: FUT4; galactoside alpha-1,3-fucosyltransferase 5: FUT5; galactoside alpha-1,3-fucosyltransferase 6: FUT6.
- V3Fuc-nLc6Cer => V3Fuc,III3Fuc-nLc6Cer. GDP-L-fucose + V3Fuc-nLc6Cer <=> GDP + V3Fuc,III3Fuc-nLc6Cer (R06221, EC 2.4.1.152, 2.4.1.65, 2.4.1.-). Catalysed by galactoside 3(4)-fucosyltransferase 3: FUT3; 4-galactosyl-N-acetylglucosaminide 3-alpha-L-fucosyltransferase: FUT9; galactoside alpha-1,3-fucosyltransferase 4: FUT4; galactoside alpha-1,3-fucosyltransferase 5: FUT5; galactoside alpha-1,3-fucosyltransferase 6: FUT6.
- nLc6Cer => (Gal)3 (Glc)1 (GlcNAc)3 (Cer)1. UDP-N-acetyl-D-glucosamine + nLc6Cer <=> UDP + G00077 (R06189, EC 2.4.1.150). Catalysed by N-acetyllactosaminide beta-1,6-N-acetylglucosaminyltransferase: 100979555, GCNT2 (100983940).
- nLc6Cer => III3Fuc-nLc6Cer. GDP-L-fucose + nLc6Cer <=> GDP + III3Fuc-nLc6Cer (R06230, EC 2.4.1.152, 2.4.1.65, 2.4.1.-). Catalysed by galactoside 3(4)-fucosyltransferase 3: FUT3; 4-galactosyl-N-acetylglucosaminide 3-alpha-L-fucosyltransferase: FUT9; galactoside alpha-1,3-fucosyltransferase 4: FUT4; galactoside alpha-1,3-fucosyltransferase 5: FUT5; galactoside alpha-1,3-fucosyltransferase 6: FUT6.
- IV3Gala-nLc4-Cer => Type II B antigen. GDP-L-fucose + IV3Gala-nLc4-Cer <=> GDP + Type II B antigen (R06027, EC 2.4.1.-). Catalysed by galactoside 2-L-fucosyltransferase 1/2: FUT1, FUT2, SEC1P.
- Type II B antigen => III3,IV2Fuca,IV3Gala-nLc4-Cer. Type II B antigen + GDP-L-fucose <=> III3,IV2Fuca,IV3Gala-nLc4-Cer + GDP (R13174, EC 2.4.1.65). Catalysed by galactoside 3(4)-fucosyltransferase 3: FUT3.
- Paragloboside => IV2Fuc-nLc4Cer. GDP-L-fucose + Paragloboside <=> GDP + IV2Fuc-nLc4Cer (R06024, EC 2.4.1.69). Catalysed by galactoside 2-L-fucosyltransferase 1/2: FUT1, FUT2, SEC1P.
- IV2Fuc-nLc4Cer => Type II B antigen. UDP-D-galactose + IV2Fuc-nLc4Cer <=> UDP + Type II B antigen (R06029, EC 2.4.1.37). Catalysed by histo-blood group ABO system transferase: ABO.
- IV2Fuc-nLc4Cer => III3,IV2Fuc-nLc4Cer. GDP-L-fucose + IV2Fuc-nLc4Cer <=> GDP + III3,IV2Fuc-nLc4Cer (R06095, EC 2.4.1.152, 2.4.1.65, 2.4.1.-). Catalysed by galactoside 3(4)-fucosyltransferase 3: FUT3; 4-galactosyl-N-acetylglucosaminide 3-alpha-L-fucosyltransferase: FUT9; galactoside alpha-1,3-fucosyltransferase 4: FUT4; galactoside alpha-1,3-fucosyltransferase 5: FUT5; galactoside alpha-1,3-fucosyltransferase 6: FUT6.
- IV2Fuc-nLc4Cer => Type II A antigen. UDP-N-acetyl-D-galactosamine + IV2Fuc-nLc4Cer <=> UDP + Type II A antigen (R06187, EC 2.4.1.40). Catalysed by histo-blood group ABO system transferase: ABO.
- Type II A antigen => III3,IV2Fuca,IV3GalNAca-nLc4-Cer. Type II A antigen + GDP-L-fucose <=> III3,IV2Fuca,IV3GalNAca-nLc4-Cer + GDP (R13173, EC 2.4.1.65). Catalysed by galactoside 3(4)-fucosyltransferase 3: FUT3.
- Paragloboside => III3Fuc-nLc4Cer. GDP-L-fucose + Paragloboside <=> GDP + III3Fuc-nLc4Cer (R06025, EC 2.4.1.152, 2.4.1.65, 2.4.1.-). Catalysed by galactoside 3(4)-fucosyltransferase 3: FUT3; 4-galactosyl-N-acetylglucosaminide 3-alpha-L-fucosyltransferase: FUT9; galactoside alpha-1,3-fucosyltransferase 4: FUT4; galactoside alpha-1,3-fucosyltransferase 5: FUT5; galactoside alpha-1,3-fucosyltransferase 6: FUT6.
- Paragloboside => Sialyl-3-paragloboside. CMP-N-acetylneuraminate + Paragloboside <=> CMP + Sialyl-3-paragloboside (R06026, EC 2.4.3.6). Catalysed by N-acetyllactosaminide alpha-2,3-sialyltransferase (sialyltransferase 10): ST3GAL6.
- Sialyl-3-paragloboside => 3',8'-LD1. CMP-N-acetylneuraminate + Sialyl-3-paragloboside <=> CMP + 3',8'-LD1 (R06032, EC 2.4.3.8). Catalysed by alpha-N-acetylneuraminate alpha-2,8-sialyltransferase (sialyltransferase 8A): ST8SIA1 (100970748).
- Sialyl-3-paragloboside => IV3NeuAc,III3Fuc-nLc4Cer. GDP-L-fucose + Sialyl-3-paragloboside <=> GDP + IV3NeuAc,III3Fuc-nLc4Cer (R06075, EC 2.4.1.65, 2.4.1.-). Catalysed by galactoside 3(4)-fucosyltransferase 3: FUT3; galactoside alpha-1,3-fucosyltransferase 4: FUT4; galactoside alpha-1,3-fucosyltransferase 5: FUT5; galactoside alpha-1,3-fucosyltransferase 6: FUT6; galactoside alpha-1,3-fucosyltransferase 7: FUT7 (100984904).
- Sialyl-3-paragloboside => IV4GalNAcb-SPG ganglioside. Sialyl-3-paragloboside + UDP-N-acetyl-D-galactosamine <=> IV4GalNAcb-SPG ganglioside + UDP (R13169, EC 2.4.1.165). Catalysed by beta-1,4-N-acetylgalactosaminyltransferase 2: B4GALNT2 (100993176).
- Paragloboside => IV4Gala-nLc4-Cer. UDP-D-galactose + Paragloboside <=> UDP + IV4Gala-nLc4-Cer (R11375, EC 2.4.1.228). Catalysed by lactosylceramide 4-alpha-galactosyltransferase: A4GALT (100981788).
- Paragloboside => PX2. UDP-N-acetyl-D-galactosamine + Paragloboside <=> UDP + PX2 (R11378, EC 2.4.1.79). Catalysed by galactosylgalactosylglucosylceramide beta-D-acetylgalactosaminyltransferase: B3GALNT1 (103783664).
- Gal-TypeIIA glycolipid => Type IIIH glycolipid. GDP-L-fucose + Gal-TypeIIA glycolipid <=> GDP + Type IIIH glycolipid (R06031, EC 2.4.1.69). Catalysed by galactoside 2-L-fucosyltransferase 1/2: FUT1, FUT2, SEC1P.
- Type IIIH glycolipid => Type IIIA glycolipid. UDP-N-acetyl-D-galactosamine + Type IIIH glycolipid <=> UDP + Type IIIA glycolipid (R06197, EC 2.4.1.40). Catalysed by histo-blood group ABO system transferase: ABO.
- nLc8Cer => (Gal)4 (Glc)1 (GlcNAc)3 (LFuc)1 (Cer)1. GDP-L-fucose + nLc8Cer <=> GDP + G00084 (R06039, EC 2.4.1.152, 2.4.1.65, 2.4.1.-). Catalysed by galactoside 3(4)-fucosyltransferase 3: FUT3; 4-galactosyl-N-acetylglucosaminide 3-alpha-L-fucosyltransferase: FUT9; galactoside alpha-1,3-fucosyltransferase 4: FUT4; galactoside alpha-1,3-fucosyltransferase 5: FUT5; galactoside alpha-1,3-fucosyltransferase 6: FUT6.
- (Gal)4 (Glc)1 (GlcNAc)3 (LFuc)1 (Cer)1 => (Gal)4 (Glc)1 (GlcNAc)3 (LFuc)2 (Cer)1. GDP-L-fucose + G00084 <=> GDP + G00085 (R06222, EC 2.4.1.152, 2.4.1.65, 2.4.1.-). Catalysed by galactoside 3(4)-fucosyltransferase 3: FUT3; 4-galactosyl-N-acetylglucosaminide 3-alpha-L-fucosyltransferase: FUT9; galactoside alpha-1,3-fucosyltransferase 4: FUT4; galactoside alpha-1,3-fucosyltransferase 5: FUT5; galactoside alpha-1,3-fucosyltransferase 6: FUT6.
- (Gal)4 (Glc)1 (GlcNAc)3 (LFuc)2 (Cer)1 => (Gal)4 (Glc)1 (GlcNAc)3 (LFuc)3 (Cer)1. GDP-L-fucose + G00085 <=> GDP + G00086 (R06224, EC 2.4.1.152, 2.4.1.65, 2.4.1.-). Catalysed by galactoside 3(4)-fucosyltransferase 3: FUT3; 4-galactosyl-N-acetylglucosaminide 3-alpha-L-fucosyltransferase: FUT9; galactoside alpha-1,3-fucosyltransferase 4: FUT4; galactoside alpha-1,3-fucosyltransferase 5: FUT5; galactoside alpha-1,3-fucosyltransferase 6: FUT6.
- (Gal)4 (GalNAc)1 (Glc)1 (GlcNAc)2 (LFuc)1 (Cer)1 => (Gal)4 (GalNAc)1 (Glc)1 (GlcNAc)2 (LFuc)2 (Cer)1. GDP-L-fucose + G00073 <=> GDP + G00074 (R06041, EC 2.4.1.69). Catalysed by galactoside 2-L-fucosyltransferase 1/2: FUT1, FUT2, SEC1P.
- (Gal)4 (GalNAc)1 (Glc)1 (GlcNAc)2 (LFuc)2 (Cer)1 => Type IIIAb. UDP-N-acetyl-D-galactosamine + G00074 <=> UDP + Type IIIAb (R06191, EC 2.4.1.40). Catalysed by histo-blood group ABO system transferase: ABO.
- GDP-L-fucose + iso-nLc8Cer <=> GDP + Monofucosyllactoisooctaosylceramide (R06085, EC 2.4.1.69). Catalysed by galactoside 2-L-fucosyltransferase 1/2: FUT1, FUT2, SEC1P.
- GDP-L-fucose + Monofucosyllactoisooctaosylceramide <=> GDP + G00079 (R06086, EC 2.4.1.69). Catalysed by galactoside 2-L-fucosyltransferase 1/2: FUT1, FUT2, SEC1P.
- GDP-L-fucose + iso-nLc8Cer <=> GDP + Monofucosyllactoisooctaosylceramide (R06089, EC 2.4.1.69). Catalysed by galactoside 2-L-fucosyltransferase 1/2: FUT1, FUT2, SEC1P.
- GDP-L-fucose + Monofucosyllactoisooctaosylceramide <=> GDP + G00079 (R06090, EC 2.4.1.69). Catalysed by galactoside 2-L-fucosyltransferase 1/2: FUT1, FUT2, SEC1P.

[Modules complete in this genome]
- Glycosphingolipid biosynthesis, lacto-series, LacCer => Lc4Cer (M00070)
- Glycosphingolipid biosynthesis, neolacto-series, LacCer => nLc4Cer (M00071)
